Butanoate metabolism in unclassified Clostridiales 5 (metagenomic species pangenome msp_0643)
Subsystem of Gut microbiome atlas model msp_0643, a genome-scale metabolic model of unclassified Clostridiales 5 (metagenomic species pangenome msp_0643). It holds 10 reactions.
The model file names no subsystems; reactions are grouped by the subsystem or pathway that their identifiers have in BiGG, VMH, KEGG or MetaCyc, so a group may be only a fragment of its pathway.

reaction | equation | compartment | EC | gene rule | PMID
rxn00869: butyraldehyde:NAD+ oxidoreductase (CoA-acetylating) | NAD + CoA + Butanal => NADH + H+ + Butyryl-CoA | cytosol | 1.2.1.10, 1.2.1.57 | - | -
rxn00875: Butanoyl-CoA:acetate CoA-transferase | Acetate + Butyryl-CoA => Acetyl-CoA + Butyrate | cytosol | 2.8.3.8 | - | -
rxn03641: acetyl-CoA: 4-hydroxybutanoate CoA transferase | Acetyl-CoA + 4-Hydroxybutanoate <=> Acetate + 4-Hydroxybutyryl-CoA | cytosol | 2.8.3.- | - | -
rxn03642: 4-hydroxybutyryl-CoA dehydratase | 4-Hydroxybutyryl-CoA <=> H2O + 3-Butenoyl-CoA | cytosol | 4.2.1.120 | - | -
rxn02171: Vinylacetyl-CoA delta3-delta2-isomerase | 3-Butenoyl-CoA <=> Crotonyl-CoA | cytosol | 5.3.3.3 | - | -
rxn01201: 4-Hydroxybutanoate:NAD+ oxidoreductase | NADH + H+ + 4-Oxobutanoate => NAD + 4-Hydroxybutanoate | cytosol | 1.1.1.61 | - | -
rxn01236: ATP:butyrate 1-phosphotransferase | ADP + Butanoylphosphate => ATP + H+ + Butyrate | cytosol | 2.7.2.7 | - | -
rxn01685: Acetoin:NAD+ oxidoreductase | NADH + H+ + DTYL => NAD + ACTN | cytosol | 1.1.1.5, 1.1.1.4 | - | -
rxn01686: (S,S)-Butane-2,3-diol:NAD+ oxidoreductase | NADH + H+ + ACTN => NAD + (S,S)-2,3-Butanediol | cytosol | 1.1.1.76 | - | -
rxn03468: 3-Butyn-1-al:NAD+ oxidoreductase | H2O + NAD + 3-Butyn-1-al => NADH + 2 H+ + 3-Butynoate | cytosol | 1.2.1.3 | - | -